IMP biosynthesis via de novo pathway in Candidatus Enterovibrio altilux

Class: Purine metabolism. Proteins placed by automatic annotation (unreviewed entries).

Sub-pathway: IMP from 5-formamido-1-(5-phospho-D-ribosyl)imidazole-4-carboxamide
Step 1 of 1: IMP cyclohydrolase (EC 3.5.4.10); phosphoribosylaminoimidazolecarboxamide formyltransferase (EC 2.1.2.3). Genes: purH (BTN50_1104, A0A291B9D1)
  IMP + H2O = 5-formamido-1-(5-phospho-D-ribosyl)imidazole-4-carboxamide [RHEA:18445]
  (6R)-10-formyltetrahydrofolate + 5-amino-1-(5-phospho-beta-D-ribosyl)imidazole-4-carboxamide = 5-formamido-1-(5-phospho-D-ribosyl)imidazole-4-carboxamide + (6S)-5,6,7,8-tetrahydrofolate [RHEA:22192]

Sub-pathway: N(1)-(5-phospho-D-ribosyl)glycinamide from 5-phospho-alpha-D-ribose 1-diphosphate
Step 1 of 2: amidophosphoribosyltransferase (EC 2.4.2.14). Genes: purF (BTN50_0593, A0A291B802)
  5-phospho-beta-D-ribosylamine + L-glutamate + diphosphate = 5-phospho-alpha-D-ribose 1-diphosphate + L-glutamine + H2O [RHEA:14905]
Step 2 of 2: phosphoribosylamine--glycine ligase (EC 6.3.4.13). Genes: purD (BTN50_1105, A0A291B9E4)
  5-phospho-beta-D-ribosylamine + glycine + ATP = N(1)-(5-phospho-beta-D-ribosyl)glycinamide + ADP + phosphate + H(+) [RHEA:17453]

Sub-pathway: N(2)-formyl-N(1)-(5-phospho-D-ribosyl)glycinamide from N(1)-(5-phospho-D-ribosyl)glycinamide (10-formyl THF route)
Step 1 of 1: phosphoribosylglycinamide formyltransferase 1 (EC 2.1.2.2). Genes: purN (BTN50_0710, A0A291B8B3)
  N(1)-(5-phospho-beta-D-ribosyl)glycinamide + (6R)-10-formyltetrahydrofolate = N(2)-formyl-N(1)-(5-phospho-beta-D-ribosyl)glycinamide + (6S)-5,6,7,8-tetrahydrofolate + H(+) [RHEA:15053]

Sub-pathway: 5-amino-1-(5-phospho-D-ribosyl)imidazole from N(2)-formyl-N(1)-(5-phospho-D-ribosyl)glycinamide
Step 1 of 2: phosphoribosylformylglycinamidine synthase (EC 6.3.5.3). Genes: purL (BTN50_1162, A0A291B9K2)
  N(2)-formyl-N(1)-(5-phospho-beta-D-ribosyl)glycinamide + L-glutamine + ATP + H2O = 2-formamido-N(1)-(5-O-phospho-beta-D-ribosyl)acetamidine + L-glutamate + ADP + phosphate + H(+) [RHEA:17129]
Step 2 of 2: phosphoribosylformylglycinamidine cyclo-ligase (EC 6.3.3.1). Genes: purM (BTN50_0709, A0A291B896)
  2-formamido-N(1)-(5-O-phospho-beta-D-ribosyl)acetamidine + ATP = 5-amino-1-(5-phospho-beta-D-ribosyl)imidazole + ADP + phosphate + H(+) [RHEA:23032]

Sub-pathway: 5-amino-1-(5-phospho-D-ribosyl)imidazole-4-carboxylate from 5-amino-1-(5-phospho-D-ribosyl)imidazole (N5-CAIR route)
Step 1 of 2: 5-(carboxyamino)imidazole ribonucleotide synthase (EC 6.3.4.18). Genes: purK (BTN50_1089, A0A291B9C4)
  5-amino-1-(5-phospho-beta-D-ribosyl)imidazole + hydrogencarbonate + ATP = 5-carboxyamino-1-(5-phospho-D-ribosyl)imidazole + ADP + phosphate + 2 H(+) [RHEA:19317]
Step 2 of 2: 5-(carboxyamino)imidazole ribonucleotide mutase (EC 5.4.99.18). Genes: purE (BTN50_1088, A0A291B995)
  5-carboxyamino-1-(5-phospho-D-ribosyl)imidazole + H(+) = 5-amino-1-(5-phospho-D-ribosyl)imidazole-4-carboxylate [RHEA:13193]

Sub-pathway: 5-amino-1-(5-phospho-D-ribosyl)imidazole-4-carboxamide from 5-amino-1-(5-phospho-D-ribosyl)imidazole-4-carboxylate
Step 1 of 2: phosphoribosylaminoimidazolesuccinocarboxamide synthase (EC 6.3.2.6). Genes: purC (BTN50_1338, A0A291B9W7)
  5-amino-1-(5-phospho-D-ribosyl)imidazole-4-carboxylate + L-aspartate + ATP = (2S)-2-[5-amino-1-(5-phospho-beta-D-ribosyl)imidazole-4-carboxamido]succinate + ADP + phosphate + 2 H(+) [RHEA:22628]
Step 2 of 2: adenylosuccinate lyase (EC 4.3.2.2). Genes: BTN50_0405 (A0A291B7H0)
  N(6)-(1,2-dicarboxyethyl)-AMP = fumarate + AMP [RHEA:16853]
  (2S)-2-[5-amino-1-(5-phospho-beta-D-ribosyl)imidazole-4-carboxamido]succinate = 5-amino-1-(5-phospho-beta-D-ribosyl)imidazole-4-carboxamide + fumarate [RHEA:23920]
